Mycolic acid biosynthesis in Streptomyces pluripotens

Class: Lipid metabolism. Proteins placed by automatic annotation (unreviewed entries).

Member: enoyl-[acyl-carrier-protein] reductase (NADH) (EC 1.3.1.9). Genes: LK07_07070 (A0A221NV29)
  a 2,3-saturated acyl-[ACP] + NAD(+) = a (2E)-enoyl-[ACP] + NADH + H(+) [RHEA:10240]
